# Citrate cycle (TCA cycle) - Pseudomonas germanica
KEGG pathway pgf00020
Organism: Pseudomonas germanica (Prokaryotes > Bacteria > other Gammaproteobacteria > Pseudomonas)
Projected from a reference pathway through KEGG orthologs, so not all of it need apply to this organism.
Only part of this genome's gene assignments is listed here.
Class: Metabolism > Carbohydrate metabolism

Citrate cycle, second carbon oxidation, 2-oxoglutarate => oxaloacetate (module M00011, complete in this genome):
1. 2-Oxoglutarate + Enzyme N6-(lipoyl)lysine => [Dihydrolipoyllysine-residue succinyltransferase] S-succinyldihydrolipoyllysine. Reaction R00621 then R03316 or R01700.
2. [Dihydrolipoyllysine-residue succinyltransferase] S-succinyldihydrolipoyllysine <=> Succinyl-CoA + Enzyme N6-(dihydrolipoyl)lysine. Succinyl-CoA + Enzyme N6-(dihydrolipoyl)lysine <=> CoA + [Dihydrolipoyllysine-residue succinyltransferase] S-succinyldihydrolipoyllysine (R02570, EC 2.3.1.61). Catalysed by 2-oxoglutarate dehydrogenase E2 component (dihydrolipoamide succinyltransferase): odhB (J0G10_09415).
3. Enzyme N6-(dihydrolipoyl)lysine <=> Enzyme N6-(lipoyl)lysine. Enzyme N6-(dihydrolipoyl)lysine + NAD+ <=> Enzyme N6-(lipoyl)lysine + NADH + H+ (R07618, EC 1.8.1.4). Catalysed by dihydrolipoyl dehydrogenase: lpdA (J0G10_00785), lpdA (J0G10_09420), lpdA (J0G10_18655).
4. Succinyl-CoA <=> Succinate. ATP + Succinate + CoA <=> ADP + Orthophosphate + Succinyl-CoA (R00405, EC 6.2.1.5). Catalysed by succinyl-CoA synthetase alpha subunit: sucD (J0G10_09430); succinyl-CoA synthetase beta subunit: sucC (J0G10_09425). Alternatively: Succinyl-CoA + Acetate <=> Acetyl-CoA + Succinate (R10343, EC 2.8.3.18). Catalysed by succinyl-CoA:acetate CoA-transferase: J0G10_01595.
5. Succinate <=> Fumarate. Quinone + Succinate <=> Hydroquinone + Fumarate (R02164, EC 1.3.5.1). Catalysed by succinate dehydrogenase cytochrome b subunit: sdhC (J0G10_09390); succinate dehydrogenase membrane anchor subunit: sdhD (J0G10_09395).
6. Fumarate <=> (S)-Malate. (S)-Malate <=> Fumarate + H2O (R01082, EC 4.2.1.2). Catalysed by fumarate hydratase, class I: J0G10_24505.
7. (S)-Malate => Oxaloacetate. (S)-Malate + Quinone <=> Oxaloacetate + Hydroquinone (R00361, EC 1.1.5.4). Catalysed by malate dehydrogenase (quinone): mqo (J0G10_12475), mqo (J0G10_25880).

Citrate cycle, first carbon oxidation, oxaloacetate => 2-oxoglutarate (module M00010, complete in this genome):
1. Oxaloacetate + Acetyl-CoA <=> Citrate. Citrate + CoA <=> Acetyl-CoA + H2O + Oxaloacetate (R00351, EC 2.3.3.1, 2.3.3.5). Catalysed by citrate synthase: gltA (J0G10_09385); 2-methylcitrate synthase: prpC (J0G10_10205).
2. Citrate <=> Isocitrate. Citrate <=> cis-Aconitate + H2O (R01325, EC 4.2.1.3). Catalysed by aconitate hydratase 2 / 2-methylisocitrate dehydratase: acnB (J0G10_12630); aconitate hydratase A / 2-methylisocitrate dehydratase: acnA (J0G10_20910), acnA (J0G10_22680). Then: Isocitrate <=> cis-Aconitate + H2O (R01900, EC 4.2.1.3). Catalysed by aconitate hydratase 2 / 2-methylisocitrate dehydratase: acnB; aconitate hydratase A / 2-methylisocitrate dehydratase: acnA. Alternatively: Citrate <=> Isocitrate (R01324, EC 4.2.1.3). Catalysed by aconitate hydratase 2 / 2-methylisocitrate dehydratase: acnB; aconitate hydratase A / 2-methylisocitrate dehydratase: acnA.
3. Isocitrate => 2-Oxoglutarate. Isocitrate + NADP+ <=> Oxalosuccinate + NADPH + H+ (R01899, EC 1.1.1.42). Catalysed by isocitrate dehydrogenase: J0G10_19165. Then: Oxalosuccinate <=> 2-Oxoglutarate + CO2 (R00268, EC 1.1.1.42). Catalysed by isocitrate dehydrogenase: J0G10_19165. Alternatively: Isocitrate + NADP+ <=> 2-Oxoglutarate + CO2 + NADPH + H+ (R00267, EC 1.1.1.42). Catalysed by isocitrate dehydrogenase: J0G10_19165.

Pyruvate oxidation, pyruvate => acetyl-CoA (module M00307, complete in this genome):
1. Pyruvate + Thiamin diphosphate => 2-(alpha-Hydroxyethyl)thiamine diphosphate. Pyruvate + Thiamin diphosphate <=> 2-(alpha-Hydroxyethyl)thiamine diphosphate + CO2 (R00014, EC 1.2.4.1). Catalysed by pyruvate dehydrogenase E1 component: aceE (J0G10_03395), mdeB (J0G10_14265).
2. 2-(alpha-Hydroxyethyl)thiamine diphosphate + Enzyme N6-(lipoyl)lysine <=> [Dihydrolipoyllysine-residue acetyltransferase] S-acetyldihydrolipoyllysine + Thiamin diphosphate (R03270, EC 1.2.4.1). Catalysed by pyruvate dehydrogenase E1 component: aceE, mdeB.
3. [Dihydrolipoyllysine-residue acetyltransferase] S-acetyldihydrolipoyllysine <=> Acetyl-CoA + Enzyme N6-(dihydrolipoyl)lysine. Acetyl-CoA + Enzyme N6-(dihydrolipoyl)lysine <=> CoA + [Dihydrolipoyllysine-residue acetyltransferase] S-acetyldihydrolipoyllysine (R02569, EC 2.3.1.12). Catalysed by pyruvate dehydrogenase E2 component (dihydrolipoyllysine-residue acetyltransferase): aceF (J0G10_03390).
Alternative to steps 1-3: Pyruvate => Acetyl-CoA. Pyruvate + CoA + NAD+ <=> Acetyl-CoA + CO2 + NADH + H+ (R00209, EC 1.2.1.104). Catalysed by pyruvate dehydrogenase E1 component: aceE, mdeB; dihydrolipoyl dehydrogenase: lpdA; pyruvate dehydrogenase E2 component (dihydrolipoyllysine-residue acetyltransferase): aceF.
4. Enzyme N6-(dihydrolipoyl)lysine <=> Enzyme N6-(lipoyl)lysine. Reaction R07618 (lpdA), as in step 3 of module M00011.

Further reactions:
Oxaloacetate => Phosphoenolpyruvate. ATP + Oxaloacetate <=> ADP + Phosphoenolpyruvate + CO2 (R00341, EC 4.1.1.49). Catalysed by phosphoenolpyruvate carboxykinase (ATP): J0G10_02355.
Pyruvate => Oxaloacetate. ATP + Pyruvate + HCO3- <=> ADP + Orthophosphate + Oxaloacetate (R00344, EC 6.4.1.1). Catalysed by pyruvate carboxylase subunit A: J0G10_00615; pyruvate carboxylase subunit B: oadA (J0G10_00610).

Modules complete in this genome:
Citrate cycle, first carbon oxidation, oxaloacetate => 2-oxoglutarate (M00010)
Citrate cycle, second carbon oxidation, 2-oxoglutarate => oxaloacetate (M00011)
Gluconeogenesis, oxaloacetate => fructose-6P (M00003)
Pyruvate oxidation, pyruvate => acetyl-CoA (M00307)
Methylcitrate cycle (M00982)
